Valine, leucine and isoleucine biosynthesis in Barnesiella sp. An22 (metagenomic species pangenome msp_0310)
Subsystem of Gut microbiome atlas model msp_0310, a genome-scale metabolic model of Barnesiella sp. An22 (metagenomic species pangenome msp_0310). It holds 13 reactions.
The model file names no subsystems; reactions are grouped by the subsystem or pathway that their identifiers have in BiGG, VMH, KEGG or MetaCyc, so a group may be only a fragment of its pathway.

1. rxn00735, EC 1.1.1.85
   NADH + CO2 + 2-Oxobutyrate ⇌ NAD + D-erythro-3-Methylmalate  (cytosol)

2. rxn02751
   H2O + Citraconate ⇌ D-erythro-3-Methylmalate  (cytosol)

3. 3-Carboxy-3-hydroxy-4-methylpentanoate 3-methyl-2-oxobutanoate-lyase, EC 2.3.3.13, 4.1.3.12
   H2O + Acetyl-CoA + 3-Methyl-2-oxobutanoate → CoA + H+ + 2-Isopropylmalate  (cytosol)

4. 2-Isopropylmalate hydro-lyase, EC 4.2.1.33
   2-Isopropylmalate ⇌ H2O + 2-Isopropylmaleate  (cytosol)

5. 3-Isopropylmalate hydro-lyase, EC 4.2.1.33
   3-Isopropylmalate ⇌ H2O + 2-Isopropylmaleate  (cytosol)

6. 3-Isopropylmalate:NAD+ oxidoreductase, EC 1.1.1.85
   NAD + 3-Isopropylmalate ⇌ NADH + H+ + 2-isopropyl-3-oxosuccinate  (cytosol)

7. (R)-2,3-Dihydroxy-3-methylbutanoate:NADP+ oxidoreductase, EC 1.1.1.86
   NADPH + H+ + 2-Oxo-3-hydroxyisovalerate → NADP + 2,3-Dihydroxy-isovalerate  (cytosol)

8. rxn05109, EC 2.3.3.-, 2.3.1.182
   H2O + Pyruvate + Acetyl-CoA → CoA + H+ + D-Citramalate  (cytosol)

9. (R)-2-Methylmalate hydro-lyase, EC 4.2.1.35
   D-Citramalate ⇌ H2O + Citraconate  (cytosol)

10. 2-aceto-2-hydroxybutanoate synthase, EC 4.1.3.18
   Pyruvate + H+ + 2-Oxobutyrate → CO2 + 2-Aceto-2-hydroxybutanoate  (cytosol)

11. (S)-2-Aceto-2-hydroxybutanoate:NADP+ oxidoreductase (isomerizing), EC 1.1.1.86, 5.4.99.3
   2-Aceto-2-hydroxybutanoate ⇌ (R)-3-Hydroxy-3-methyl-2-oxopentanoate  (cytosol)

12. (R)-2,3-Dihydroxy-3-methylpentanoate:NADP+ oxidoreductase, EC 1.1.1.86
   NADPH + H+ + (R)-3-Hydroxy-3-methyl-2-oxopentanoate → NADP + 2,3-Dihydroxy-3-methylvalerate  (cytosol)

13. (R)-2,3-Dihydroxy-3-methylpentanoate hydro-lyase, EC 4.2.1.9
   2,3-Dihydroxy-3-methylvalerate → H2O + 3MOP  (cytosol)